L-tryptophan biosynthesis in Cryobacterium cheniae

Class: Amino-acid biosynthesis. Proteins placed by automatic annotation (unreviewed entries).

Sub-pathway: L-tryptophan from chorismate
Step 1 of 5: anthranilate synthase (EC 4.1.3.27). Genes: trpE (E3T23_12215, A0A4R8XL82)
  chorismate + L-glutamine = anthranilate + pyruvate + L-glutamate + H(+) [RHEA:21732]
Step 2 of 5: anthranilate phosphoribosyltransferase (EC 2.4.2.18). Genes: trpD (E3T23_09795, A0A4R8XN81)
  N-(5-phospho-beta-D-ribosyl)anthranilate + diphosphate = 5-phospho-alpha-D-ribose 1-diphosphate + anthranilate [RHEA:11768]
Step 4 of 5: indole-3-glycerol-phosphate synthase (EC 4.1.1.48). Genes: trpC (E3T23_12200, A0A4R8XLD5)
  1-(2-carboxyphenylamino)-1-deoxy-D-ribulose 5-phosphate + H(+) = (1S,2R)-1-C-(indol-3-yl)glycerol 3-phosphate + CO2 + H2O [RHEA:23476]
Step 5 of 5: tryptophan synthase (EC 4.2.1.20). Genes: trpB (E3T23_12195, A0A4R8XJS0), trpA (E3T23_12190, A0A4R8XLS4)
  (1S,2R)-1-C-(indol-3-yl)glycerol 3-phosphate + L-serine = D-glyceraldehyde 3-phosphate + L-tryptophan + H2O [RHEA:10532]
